Glycine, serine and threonine metabolism - Streptomyces durmitorensis
KEGG pathway sdur00260
Organism: Streptomyces durmitorensis (Prokaryotes > Bacteria > Actinomycetota > Streptomyces)
Genes are placed on KEGG's reference pathway by orthology. The organism may not use every step.
Class: Metabolism > Amino acid metabolism

Serine is derived from 3-phospho-D-glycerate, an intermediate of glycolysis, and glycine is derived from serine. Threonine is an essential amino acid, which animals cannot synthesize. In bacteria and plants, threonine is derived from aspartate.

Threonine biosynthesis, aspartate => homoserine => threonine (module M00018, complete in this genome):
1) L-Aspartate => 4-Phospho-L-aspartate. ATP + L-Aspartate <=> ADP + 4-Phospho-L-aspartate (R00480, EC 2.7.2.4). Catalysed by aspartate kinase: M4V62_20615.
2) 4-Phospho-L-aspartate => L-Aspartate 4-semialdehyde. L-Aspartate 4-semialdehyde + Orthophosphate + NADP+ <=> 4-Phospho-L-aspartate + NADPH + H+ (R02291, EC 1.2.1.11). Catalysed by aspartate-semialdehyde dehydrogenase: M4V62_20610, M4V62_27515.
3) L-Aspartate 4-semialdehyde <=> L-Homoserine. L-Homoserine + NAD+ <=> L-Aspartate 4-semialdehyde + NADH + H+ (R01773, EC 1.1.1.3). Catalysed by homoserine dehydrogenase: M4V62_14945. Alternatively: L-Homoserine + NADP+ <=> L-Aspartate 4-semialdehyde + NADPH + H+ (R01775, EC 1.1.1.3). Catalysed by homoserine dehydrogenase: M4V62_14945.
4) L-Homoserine => O-Phospho-L-homoserine. ATP + L-Homoserine <=> ADP + O-Phospho-L-homoserine (R01771, EC 2.7.1.39). Catalysed by homoserine kinase: thrB (M4V62_14935).
5) O-Phospho-L-homoserine => L-Threonine. O-Phospho-L-homoserine + H2O <=> L-Threonine + Orthophosphate (R01466, EC 4.2.3.1). Catalysed by threonine synthase: M4V62_42940, thrC (M4V62_14940), M4V62_16260, thrC (M4V62_23485).

Betaine degradation, bacteria, betaine => pyruvate (module M00975, complete in this genome):
1) Betaine => N,N-Dimethylglycine. Betaine + NADH + H+ + Oxygen <=> N,N-Dimethylglycine + NAD+ + Formaldehyde + H2O (R13016, EC 1.14.13.251). Catalysed by glycine betaine monooxygenase A: M4V62_41085; glycine betaine monooxygenase B: M4V62_41090.
2) N,N-Dimethylglycine => Sarcosine. N,N-Dimethylglycine + Tetrahydrofolate + Oxygen <=> Sarcosine + 5,10-Methylenetetrahydrofolate + Hydrogen peroxide (R01564, EC 1.5.3.10). Catalysed by dimethylglycine oxidase: M4V62_35110.
3) Sarcosine => Glycine. Sarcosine + H2O + Oxygen <=> Glycine + Formaldehyde + Hydrogen peroxide (R00610, EC 1.5.3.1). Catalysed by sarcosine oxidase, subunit alpha: M4V62_38255; sarcosine oxidase, subunit beta: M4V62_38245; sarcosine oxidase, subunit delta: M4V62_38250; sarcosine oxidase, subunit gamma: M4V62_38260. Alternatively: Sarcosine + Tetrahydrofolate + Oxygen <=> Glycine + 5,10-Methylenetetrahydrofolate + Hydrogen peroxide (R12967, EC 1.5.3.24). Catalysed by sarcosine oxidase, subunit alpha: M4V62_38255; sarcosine oxidase, subunit beta: M4V62_38245; sarcosine oxidase, subunit delta: M4V62_38250; sarcosine oxidase, subunit gamma: M4V62_38260.
4) Glycine <=> L-Serine. 5,10-Methylenetetrahydrofolate + Glycine + H2O <=> Tetrahydrofolate + L-Serine (R00945, EC 2.1.2.1). Catalysed by glycine hydroxymethyltransferase: M4V62_38240, M4V62_14180, M4V62_14895, M4V62_17620.
5) L-Serine => Pyruvate. L-Serine <=> Pyruvate + Ammonia (R00220, EC 4.3.1.17, 4.3.1.19). Catalysed by L-serine dehydratase: M4V62_14185; threonine dehydratase: ilvA (M4V62_16900).

Ectoine biosynthesis, aspartate => ectoine (module M00033, complete in this genome):
1) L-Aspartate => 4-Phospho-L-aspartate. Reaction R00480 (M4V62_20615), as in step 1 of module M00018.
2) 4-Phospho-L-aspartate => L-Aspartate 4-semialdehyde. Reaction R02291 (M4V62_20610, M4V62_27515), as in step 2 of module M00018.
3) L-Aspartate 4-semialdehyde => L-2,4-Diaminobutanoate. L-Glutamate + L-Aspartate 4-semialdehyde <=> 2-Oxoglutarate + L-2,4-Diaminobutanoate (R06977, EC 2.6.1.76). Catalysed by diaminobutyrate-2-oxoglutarate transaminase: M4V62_12440, ectB (M4V62_32120).
4) L-2,4-Diaminobutanoate => N(gamma)-Acetyldiaminobutyrate. L-2,4-Diaminobutanoate + Acetyl-CoA <=> N(gamma)-Acetyldiaminobutyrate + CoA (R06978, EC 2.3.1.178). Catalysed by L-2,4-diaminobutyric acid acetyltransferase: ectA (M4V62_32125).
5) N(gamma)-Acetyldiaminobutyrate => Ectoine. N(gamma)-Acetyldiaminobutyrate <=> H2O + Ectoine (R06979, EC 4.2.1.108). Catalysed by L-ectoine synthase: M4V62_32115.

Betaine biosynthesis, choline => betaine (module M00555, complete in this genome):
1) Choline => Betaine aldehyde. Choline + Oxygen <=> Betaine aldehyde + Hydrogen peroxide (R01022, EC 1.1.3.17). Catalysed by choline oxidase: M4V62_37090.
2) Betaine aldehyde => Betaine. Betaine aldehyde + NAD+ + H2O <=> Betaine + NADH + 2 H+ (R02565, EC 1.2.1.8). Catalysed by betaine-aldehyde dehydrogenase: M4V62_37100, M4V62_13055, M4V62_13205, M4V62_17710. Alternatively: Betaine aldehyde + NADP+ + H2O <=> Betaine + NADPH + 2 H+ (R02566, EC 1.2.1.8). Catalysed by betaine-aldehyde dehydrogenase: M4V62_37100, M4V62_13055, M4V62_13205, M4V62_17710. Alternatively: Betaine aldehyde + Oxygen + H2O <=> Betaine + Hydrogen peroxide (R08211, EC 1.1.3.17). Catalysed by choline oxidase: M4V62_37090.

Serine biosynthesis, glycerate-3P => serine (module M00020, complete in this genome):
1) 3-Phospho-D-glycerate <=> 3-Phosphonooxypyruvate. 3-Phospho-D-glycerate + NAD+ <=> 3-Phosphonooxypyruvate + NADH + H+ (R01513, EC 1.1.1.95). Catalysed by D-3-phosphoglycerate dehydrogenase / 2-oxoglutarate reductase: M4V62_37955, serA (M4V62_13925).
2) 3-Phosphonooxypyruvate <=> O-Phospho-L-serine. O-Phospho-L-serine + 2-Oxoglutarate <=> 3-Phosphonooxypyruvate + L-Glutamate (R04173, EC 2.6.1.52). Catalysed by phosphoserine aminotransferase: serC (M4V62_23865).
3) O-Phospho-L-serine => L-Serine. O-Phospho-L-serine + H2O <=> L-Serine + Orthophosphate (R00582, EC 3.1.3.3). Catalysed by phosphoserine phosphatase: M4V62_21810, serB (M4V62_32475).

Glycine cleavage system (module M00621, complete in this genome):
1) Glycine + Lipoylprotein <=> [Protein]-S8-aminomethyldihydrolipoyllysine + CO2 (R03425, EC 1.4.4.2). Catalysed by glycine cleavage system P protein (glycine dehydrogenase): gcvP (M4V62_35290).
2) [Protein]-S8-aminomethyldihydrolipoyllysine + Tetrahydrofolate <=> Dihydrolipoylprotein + 5,10-Methylenetetrahydrofolate + Ammonia (R04125, EC 2.1.2.10). Catalysed by glycine cleavage system T protein (aminomethyltransferase): gcvT (M4V62_14170).
3) Dihydrolipoylprotein => Lipoylprotein. Dihydrolipoylprotein + NAD+ <=> Lipoylprotein + NADH + H+ (R03815, EC 1.8.1.4). Catalysed by dihydrolipoyl dehydrogenase: lpdA (M4V62_03855), lpdA (M4V62_30170).
4) From the substrate of step 2: Glycine + Tetrahydrofolate => Ammonia + 5,10-Methylenetetrahydrofolate. Glycine + Tetrahydrofolate + NAD+ <=> 5,10-Methylenetetrahydrofolate + Ammonia + CO2 + NADH + H+ (R01221, EC 1.4.1.27). Catalysed by glycine cleavage system P protein (glycine dehydrogenase): gcvP; dihydrolipoyl dehydrogenase: lpdA; glycine cleavage system T protein (aminomethyltransferase): gcvT; glycine cleavage system H protein: gcvH (M4V62_14175).

Cysteine biosynthesis, homocysteine + serine => cysteine (module M00338, complete in this genome):
1) L-Serine + L-Homocysteine => L-Cystathionine. L-Serine + L-Homocysteine <=> L-Cystathionine + H2O (R01290, EC 4.2.1.22). Catalysed by cystathionine beta-synthase: M4V62_25160.
2) L-Cystathionine <=> L-Cysteine. L-Cystathionine + H2O <=> L-Cysteine + Ammonia + 2-Oxobutanoate (R01001, EC 4.4.1.1). Catalysed by cystathionine gamma-lyase: M4V62_21830.

Further reactions:
* L-2,4-Diaminobutanoate => 1,3-Diaminopropane. L-2,4-Diaminobutanoate <=> 1,3-Diaminopropane + CO2 (R07650, EC 4.1.1.86). Catalysed by L-2,4-diaminobutyrate decarboxylase: M4V62_26980.
* Ectoine => 5-Hydroxyectoine. Ectoine + 2-Oxoglutarate + Oxygen <=> 5-Hydroxyectoine + Succinate + CO2 (R08050, EC 1.14.11.55). Catalysed by ectoine hydroxylase: thpD (M4V62_32110).
* L-Threonine <=> Glycine. L-Threonine <=> Glycine + Acetaldehyde (R00751, EC 4.1.2.48). Catalysed by threonine aldolase: M4V62_36720.
* Glycine => Glyoxylate. Glycine + H2O + Oxygen <=> Glyoxylate + Ammonia + Hydrogen peroxide (R00366, EC 1.4.3.3). Catalysed by D-amino-acid oxidase: M4V62_07745.
* Glycine <=> L-2-Amino-3-oxobutanoic acid. Acetyl-CoA + Glycine <=> CoA + L-2-Amino-3-oxobutanoic acid (R00371, EC 2.3.1.29). Catalysed by glycine C-acetyltransferase: M4V62_07470.
* Aminoacetone => Methylglyoxal. Aminoacetone + H2O + Oxygen <=> Methylglyoxal + Ammonia + Hydrogen peroxide (R02529, EC 1.4.3.21). Catalysed by primary-amine oxidase: M4V62_10915.
* Glycine <=> Glyoxylate. Glycine + 2-Oxoglutarate <=> Glyoxylate + L-Glutamate (R00372, EC 2.6.1.44). Catalysed by alanine-glyoxylate transaminase / serine-glyoxylate transaminase / serine-pyruvate transaminase: M4V62_41365.
* Glycine <=> L-Allothreonine. L-Allothreonine <=> Glycine + Acetaldehyde (R06171, EC 4.1.2.48). Catalysed by threonine aldolase: M4V62_36720.
* L-Threonine => 2-Oxobutanoate. L-Threonine <=> 2-Oxobutanoate + Ammonia (R00996, EC 4.3.1.19). Catalysed by threonine dehydratase: ilvA.
* L-Threonine => L-2-Amino-3-oxobutanoic acid. L-Threonine + NAD+ <=> L-2-Amino-3-oxobutanoic acid + NADH + H+ (R01465, EC 1.1.1.103). Catalysed by threonine 3-dehydrogenase: tdh (M4V62_07475).
* L-Serine <=> Hydroxypyruvate. L-Serine + Pyruvate <=> Hydroxypyruvate + L-Alanine (R00585, EC 2.6.1.51). Catalysed by alanine-glyoxylate transaminase / serine-glyoxylate transaminase / serine-pyruvate transaminase: M4V62_41365.
* L-Serine <=> Glycine. L-Serine + Glyoxylate <=> Hydroxypyruvate + Glycine (R00588, EC 2.6.1.45). Catalysed by alanine-glyoxylate transaminase / serine-glyoxylate transaminase / serine-pyruvate transaminase: M4V62_41365.
* L-Serine <=> D-Serine (R00589, EC 5.1.1.10). Catalysed by amino-acid racemase: M4V62_25270.
* L-Serine => L-Cysteine. L-Serine + Hydrogen sulfide <=> L-Cysteine + H2O (R00891, EC 4.2.1.22). Catalysed by cystathionine beta-synthase: M4V62_25160.
* L-Serine => Phosphatidylserine. CDP-diacylglycerol + L-Serine <=> CMP + Phosphatidylserine (R01800, EC 2.7.8.8). Catalysed by CDP-diacylglycerol---serine O-phosphatidyltransferase: pssA (M4V62_09195).
* L-Serine => L-Tryptophan. L-Serine + Indoleglycerol phosphate <=> L-Tryptophan + D-Glyceraldehyde 3-phosphate + H2O (R02722, EC 4.2.1.20). Catalysed by tryptophan synthase alpha chain: trpA (M4V62_30945); tryptophan synthase beta chain: trpB (M4V62_30940).
* D-Glycerate => 2-Phospho-D-glycerate. D-Glycerate + ATP <=> 2-Phospho-D-glycerate + ADP (R08572, EC 2.7.1.165). Catalysed by glycerate 2-kinase: M4V62_09230, M4V62_30355.
* 2-Phospho-D-glycerate <=> 3-Phospho-D-glycerate (R01518, EC 5.4.2.11). Catalysed by 2,3-bisphosphoglycerate-dependent phosphoglycerate mutase: M4V62_23215.

Compounds on the reference map, across all species:
CO2; Ammonia; Pyruvate; Glycine; Glyoxylate; L-Aspartate; L-Serine; L-Tryptophan; L-Cysteine; Tetrahydrofolate; 2-Oxobutanoate; Choline; 5,10-Methylenetetrahydrofolate; Hydroxypyruvate; L-Threonine; 3-Phospho-D-glycerate; Sarcosine; D-Glycerate; L-Homoserine; Creatine; 5-Aminolevulinate; L-Aspartate 4-semialdehyde; Methylglyoxal; Betaine aldehyde; Guanidinoacetate; 2-Phospho-D-glycerate; Betaine; D-Serine; 1,3-Diaminopropane; O-Phospho-L-serine; N,N-Dimethylglycine; O-Phospho-L-homoserine; [Protein]-S8-aminomethyldihydrolipoyllysine; Aminoacetone; Lipoylprotein; L-Cystathionine; Phosphatidylserine; Dihydrolipoylprotein; 4-Phospho-L-aspartate; (R)-1-Aminopropan-2-ol; 3-Phosphonooxypyruvate; L-2,4-Diaminobutanoate; L-2-Amino-3-oxobutanoic acid; L-Allothreonine; Ectoine; N(gamma)-Acetyldiaminobutyrate; 5-Hydroxyectoine; N(alpha)-Acetyl-L-2,4-diaminobutyrate

Modules complete in this genome:
* Serine biosynthesis, glycerate-3P => serine (M00020)
* Ectoine biosynthesis, aspartate => ectoine (M00033)
* Cysteine biosynthesis, homocysteine + serine => cysteine (M00338)
* Threonine biosynthesis, aspartate => homoserine => threonine (M00018)
* Betaine biosynthesis, choline => betaine (M00555)
* Glycine cleavage system (M00621)
* Betaine degradation, bacteria, betaine => pyruvate (M00975)

Related pathways:
* Glycolysis / Gluconeogenesis; Citrate cycle (TCA cycle); Purine metabolism; Alanine, aspartate and glutamate metabolism; Cysteine and methionine metabolism; Valine, leucine and isoleucine biosynthesis; Lysine biosynthesis; Arginine and proline metabolism; Cyanoamino acid metabolism; D-Amino acid metabolism; Glycerophospholipid metabolism; Sphingolipid metabolism; Pyruvate metabolism; Glyoxylate and dicarboxylate metabolism; Propanoate metabolism; Methane metabolism; Porphyrin metabolism; Sulfur metabolism
